# Phenylalanine metabolism - Serpentinimonas raichei
KEGG pathway cbaa00360
Organism: Serpentinimonas raichei (Prokaryotes > Bacteria > Betaproteobacteria > Serpentinimonas)
Projected from a reference pathway through KEGG orthologs, so not all of it need apply to this organism.
Class: Metabolism > Amino acid metabolism

## Phenylacetate degradation, phenylaxetate => acetyl-CoA/succinyl-CoA (module M00878, partly present)
1) Phenylacetic acid => Phenylacetyl-CoA. ATP + Phenylacetic acid + CoA <=> AMP + Diphosphate + Phenylacetyl-CoA (R02539, EC 6.2.1.30). Catalysed by phenylacetate-CoA ligase: paaK (SRAA_2164).
2) Phenylacetyl-CoA => 2-(1,2-Epoxy-1,2-dihydrophenyl)acetyl-CoA. Phenylacetyl-CoA + Oxygen + NADPH + H+ <=> 2-(1,2-Epoxy-1,2-dihydrophenyl)acetyl-CoA + H2O + NADP+ (R09838, EC 1.14.13.149). Catalysed by ring-1,2-phenylacetyl-CoA epoxidase subunit PaaA: paaA (SRAA_2163); ring-1,2-phenylacetyl-CoA epoxidase subunit PaaB: SRAA_2162; ring-1,2-phenylacetyl-CoA epoxidase subunit PaaC: paaI (SRAA_2161); ring-1,2-phenylacetyl-CoA epoxidase subunit PaaD: SRAA_2160; ring-1,2-phenylacetyl-CoA epoxidase subunit PaaE: SRAA_2159.
3) 2-(1,2-Epoxy-1,2-dihydrophenyl)acetyl-CoA <=> 2-Oxepin-2(3H)-ylideneacetyl-CoA (R09837, EC 5.3.3.18). Catalysed by 2-(1,2-epoxy-1,2-dihydrophenyl)acetyl-CoA isomerase: SRAA_1885.
4) 2-Oxepin-2(3H)-ylideneacetyl-CoA => 3-Oxo-5,6-dehydrosuberyl-CoA semialdehyde. Reaction R09836. No gene is listed for this step.
5) 3-Oxo-5,6-dehydrosuberyl-CoA semialdehyde => 3-Oxo-5,6-dehydrosuberyl-CoA. Reaction R09820. No gene is listed for this step.
6) 3-Oxo-5,6-dehydrosuberyl-CoA => 5-Carboxy-2-pentenoyl-CoA. 3-Oxo-5,6-dehydrosuberyl-CoA + CoA <=> 5-Carboxy-2-pentenoyl-CoA + Acetyl-CoA (R09839, EC 2.3.1.223). Catalysed by 2-(1,2-epoxy-1,2-dihydrophenyl)acetyl-CoA isomerase: SRAA_1885.
7) 5-Carboxy-2-pentenoyl-CoA => (3S)-3-Hydroxyadipyl-CoA. 5-Carboxy-2-pentenoyl-CoA + H2O <=> (3S)-3-Hydroxyadipyl-CoA (R06942, EC 4.2.1.17). Catalysed by enoyl-CoA hydratase: paaG (SRAA_1886).
8) (3S)-3-Hydroxyadipyl-CoA => 3-Oxoadipyl-CoA. (3S)-3-Hydroxyadipyl-CoA + NAD+ <=> 3-Oxoadipyl-CoA + NADH + H+ (R06941, EC 1.1.1.157). Catalysed by 3-hydroxybutyryl-CoA dehydrogenase: SRAA_0079.
9) 3-Oxoadipyl-CoA => Succinyl-CoA. Reaction R00829. No gene is listed for this step.

## Further reactions
trans-Cinnamate => cis-3-(3-Carboxyethenyl)-3,5-cyclohexadiene-1,2-diol. trans-Cinnamate + Oxygen + NADH + H+ <=> cis-3-(3-Carboxyethenyl)-3,5-cyclohexadiene-1,2-diol + NAD+ (R06783, EC 1.14.12.19). Catalysed by 3-phenylpropionate/trans-cinnamate dioxygenase ferredoxin reductase component: SRAA_1072.
trans-3-Hydroxycinnamate => trans-2,3-Dihydroxycinnamate. trans-3-Hydroxycinnamate + Oxygen + NADH + H+ <=> trans-2,3-Dihydroxycinnamate + H2O + NAD+ (R06787, EC 1.14.13.127). Catalysed by 3-(3-hydroxy-phenyl)propionate hydroxylase: SRAA_1361.
3-(3-Hydroxyphenyl)propanoic acid => 3-(2,3-Dihydroxyphenyl)propanoate. 3-(3-Hydroxyphenyl)propanoic acid + Oxygen + NADH + H+ <=> 3-(2,3-Dihydroxyphenyl)propanoate + H2O + NAD+ (R06786, EC 1.14.13.127). Catalysed by 3-(3-hydroxy-phenyl)propionate hydroxylase: SRAA_1361.
Phenylpropanoate => cis-3-(Carboxy-ethyl)-3,5-cyclo-hexadiene-1,2-diol. Phenylpropanoate + Oxygen + NADH + H+ <=> cis-3-(Carboxy-ethyl)-3,5-cyclo-hexadiene-1,2-diol + NAD+ (R06782, EC 1.14.12.19). Catalysed by 3-phenylpropionate/trans-cinnamate dioxygenase ferredoxin reductase component: SRAA_1072.
Phenylacetyl-CoA => Phenylacetic acid. Phenylacetyl-CoA + H2O <=> Phenylacetic acid + CoA (R09840, EC 3.1.2.-). Catalysed by acyl-CoA thioesterase: SRAA_2165.
Phenylpyruvate <=> L-Phenylalanine. L-Phenylalanine + 2-Oxoglutarate <=> Phenylpyruvate + L-Glutamate (R00694, EC 2.6.1.57, 2.6.1.9). Catalysed by histidinol-phosphate aminotransferase: hisC (SRAA_0307), SRAA_0432; aromatic-amino-acid transaminase: aspC (SRAA_1303).
D-Phenylalanine => Phenylpyruvate. D-Phenylalanine + H2O + Quinone <=> Phenylpyruvate + Ammonia + Hydroquinone (R01374, EC 1.4.5.1). Catalysed by D-amino-acid dehydrogenase: SRAA_0876, SRAA_2138.
Phenylpyruvate => 2-Hydroxyphenylacetate. Phenylpyruvate + Oxygen <=> 2-Hydroxyphenylacetate + CO2 (R01372, EC 1.13.11.27). Catalysed by 4-hydroxyphenylpyruvate dioxygenase: SRAA_0234, SRAA_2257.
2-Phenylacetamide => Phenylacetic acid. 2-Phenylacetamide + H2O <=> Phenylacetic acid + Ammonia (R02540, EC 3.5.1.4). Catalysed by amidase: SRAA_1152.
L-Phenylalanine => 2-Phenylacetamide. L-Phenylalanine + Oxygen <=> 2-Phenylacetamide + CO2 (R00698, EC 1.11.1.21). Catalysed by catalase-peroxidase: SRAA_1777.
